Organism: Fragilariopsis cylindrus CCMP1102. Proteins placed by automatic annotation (unreviewed entries).

Member: ribonucleoside-diphosphate reductase (EC 1.17.4.1). Genes: FRACYDRAFT_262579 (A0A1E7F4M1), FRACYDRAFT_260490 (A0A1E7FKE6), FRACYDRAFT_205957 (A0A1E7FRA2)
  a 2'-deoxyribonucleoside 5'-diphosphate + [thioredoxin]-disulfide + H2O = a ribonucleoside 5'-diphosphate + [thioredoxin]-dithiol [RHEA:23252]

Pathway: DNA replication (genetic information processing) in Fragilariopsis cylindrus CCMP1102.
